# Coenzyme metabolism > thiamine pyrophosphate biosynthesis

Organism: Lolium perenne
Source: MapMan bin assignment (PLAZA 5.0)

Coenzyme metabolism > thiamine pyrophosphate biosynthesis > hydroxymethylpyrimidine diphosphate biosynthesis (3):
V3.Lp_chr4_0G8114 V3.Lp_chr5_0G6714 V3.Lp_chr7_0.1G4806

Coenzyme metabolism > thiamine pyrophosphate biosynthesis > thiazole biosynthesis (3):
- V3.Lp_chr2_0G7614
- V3.Lp_chr5_0G5922
- V3.Lp_chr7_0.1G8800

Coenzyme metabolism > thiamine pyrophosphate biosynthesis > thiamine diphosphokinase (1):
V3.Lp_chr3_0G11274

Identifier: 7.2
Parent bin: Coenzyme metabolism
Child terms with annotated genes: Coenzyme metabolism > thiamine pyrophosphate biosynthesis > hydroxymethylpyrimidine diphosphate biosynthesis (3); Coenzyme metabolism > thiamine pyrophosphate biosynthesis > thiazole biosynthesis (3); Coenzyme metabolism > thiamine pyrophosphate biosynthesis > thiamine diphosphokinase (1)
